L-serine biosynthesis in Mycobacterium arosiense ATCC BAA-1401 = DSM 45069

Class: Amino-acid biosynthesis. Proteins placed by automatic annotation (unreviewed entries).

Sub-pathway: L-serine from 3-phospho-D-glycerate
Step 1 of 3: phosphoglycerate dehydrogenase (EC 1.1.1.95); 2-oxoglutarate reductase (EC 1.1.1.399). Genes: BST14_16515 (A0A1W9ZDE0)
  (2R)-3-phosphoglycerate + NAD(+) = 3-phosphooxypyruvate + NADH + H(+) [RHEA:12641]
  (R)-2-hydroxyglutarate + NAD(+) = 2-oxoglutarate + NADH + H(+) [RHEA:49612]
Step 2 of 3: phosphoserine transaminase (EC 2.6.1.52). Genes: serC (BST14_09010, A0A1W9ZKM1)
  O-phospho-L-serine + 2-oxoglutarate = 3-phosphooxypyruvate + L-glutamate [RHEA:14329]
  4-(phosphooxy)-L-threonine + 2-oxoglutarate = (R)-3-hydroxy-2-oxo-4-phosphooxybutanoate + L-glutamate [RHEA:16573]
Step 3 of 3: phosphoserine phosphatase (EC 3.1.3.3). Genes: BST14_10005 (A0A1W9ZJM5)
  O-phospho-L-serine + H2O = L-serine + phosphate [RHEA:21208]
  O-phospho-D-serine + H2O = D-serine + phosphate [RHEA:24873]
